A KEGG organism pathway
Organism: Shinella sumterensis (Prokaryotes > Bacteria > Alphaproteobacteria > Shinella)
Projected from a reference pathway through KEGG orthologs, so not all of it need apply to this organism.

## Reactions
Palmitoyl-CoA => Hexadecanoic acid. Palmitoyl-CoA + H2O <=> CoA + Hexadecanoic acid (R01274, EC 3.1.2.2, 3.1.2.20, 3.1.2.-). Catalysed by acyl-CoA thioesterase I: Q9314_11635; acyl-CoA thioesterase II: tesB (Q9314_12410); acyl-CoA thioesterase: Q9314_18375.

The pathway described above: Biosynthesis of unsaturated fatty acids - Shinella sumterensis
KEGG pathway ssum01040
Class: Metabolism > Lipid metabolism
